A pathway in Danio rerio.

How the pathway is wired (the order is not curated; it follows the arrows of the diagram):
1. 1,2-diacyl-sn-glycero-3-phospho-(1'-myo-inositol) (PI) => PIP[4'] (catalysed by (pi4kaa, pi4k2b, pi4k2a, pi4kb); Rhea 19878; EC:2.7.1.67)
2. 1,2-diacyl-sn-glycero-3-phospho-(1'-myo-inositol) (PI) => PIP[3'] (catalysed by (pik3cb, pik3c2a, pik3c2g, pik3c2b); Rhea 12710; EC:2.7.1.137)
3. PIP[4'] => 1,2-diacyl-sn-glycero-3-phospho-(1'-myo-inositol) (PI) (catalysed by sacm1lb; Rhea 55653)
4. PIP[4'] => PIP2[4',5'] (catalysed by (pip5k1bb, pip5k1ca, pip5k1ab); Rhea 14426; EC:2.7.1.68)
5. PIP2[4',5'] => PIP[4'] (catalysed by (CABZ01011673.1, ocrl, inpp5e, inpp5ka, inpp5d); Rhea 22765; EC:3.1.3.36)
6. PIP2[4',5'] => PIP[5'] (catalysed by (pip4p2, pip4p1a); Rhea 25674; EC:3.1.3.78)
7. PIP2[4',5'] => DG (catalysed by (PLCB1, plcb3, plce1, plcg1, PLCB4 (plcb4a), plcd4a, PLCB2, plcg2 (meak7), plcd3b, plcd1a); Rhea 33180; EC:3.1.4.11)
8. PIP2[4',5'] => PIP3[3',4',5'] (catalysed by (ipmkb, pik3cg, pik3ca, pik3cb, pik3cd); Rhea 21293; EC:2.7.1.153)
9. PIP[5'] => PIP2[4',5'] (catalysed by (pip4k2ca, PIP4K2B, pip4k2ab); Rhea 12281; EC:2.7.1.149)
10. PIP3[3',4',5'] => PIP2[4',5'] (catalysed by (tpte, ptenb); Rhea 25018; EC:3.1.3.67)
11. PIP3[3',4',5'] => PIP2[3'4'] (catalysed by (inpp5ka, inpp5d, CABZ01011673.1, ocrl, inpp5e); Rhea 25529; EC:3.1.3.86)
12. PIP2[3'4'] => PIP[4'] (catalysed by ptenb)
13. PIP2[3'4'] => PIP[3'] (catalysed by (inpp4b, inpp4ab); Rhea 17194; EC:3.1.3.66)
14. PIP[3'] => 1,2-diacyl-sn-glycero-3-phospho-(1'-myo-inositol) (PI) (catalysed by sacm1lb; Rhea 12317; EC:3.1.3.64)
15. PIP[3'] => PIP2[3',5'] (catalysed by pikfyve; Rhea 13610; EC:2.7.1.150)
16. PIP2[3',5'] => PIP[3'] (catalysed by (CABZ01011673.1, inpp5e); Rhea 32956)
17. PIP2[3',5'] => PIP[5'] (catalysed by (mtm1, mtmr1b, mtmr6, mtmr8, mtmr2); Rhea 39020; EC:3.1.3.95)

Members (45): plcb1, tpte, inpp5ka, pi4kaa, inpp4b, mtm1, mtmr1b, plcb3, pip5k1bb, mtmr6, plce1, plcg1, pik3cb, pip4k2ca, inpp5d, pi4k2b, mtmr8, pik3c2a, plcb4a, plcd4a, pip4p2, pikfyve, pip4p1a, PLCB2, meak7, pik3c2g, mtmr2, plcd3b, pik3c2b, ipmkb, pip4k2ab, sacm1lb, pi4k2a, plcd1a, inpp4ab, ptenb, pi4kb, CABZ01011673.1, pip5k1ca, pip5k1ab, pik3cg, pik3ca, pik3cd, ocrl, inpp5e

Compounds: PIP2[3'4'], PIP[5'], DG, PIP[3'], PIP2[3',5'], PIP3[3',4',5'], 1,2-diacyl-sn-glycero-3-phospho-(1'-myo-inositol) (PI), PIP2[4',5'], PIP[4']

Pathway name: Phosphatidyl inositol phosphate pathway
Organism: Danio rerio. WikiPathways WP5411.
This pathway was inferred from Homo sapiens pathway WP5411.gpml (WP5411_r139856) with a 98.0% conversion rate.
Classified as: phosphatidylcholine metabolic pathway; phosphoinositide metabolic pathway; glycerophospholipid metabolic pathway

Phosphatidyl inositol pathway- synthesis and degradation of PI and PI-phospatephospholipids

Literature for components:
- 1,2-diacyl-sn-glycero-3-phospho-(1'-myo-inositol) (PI): PMID 2988417, 2163656, 2143679, 1362247
- PIP2[4',5']: PMID 22981911, 22374091, 20559679, 20178759, 19324408, 17928411, 17412762, 15922587, 11740936, 10358924
References:
- Suh BC et al. (2005) Regulation of ion channels by phosphatidylinositol 4,5-bisphosphate. Curr Opin Neurobiol. PMID 15922587
- Large WA et al. (2009) Role of phosphoinositol 4,5-bisphosphate and diacylglycerol in regulating native TRPC channel proteins in vascular smooth muscle. Cell Calcium. PMID 19324408
- Meyers RE et al. (1998) Phosphatidylinositol 4-kinases. Assays and product analysis. Methods Mol Biol. PMID 10427554
- Lamers JM et al. (1992) Occurrence and functions of the phosphatidylinositol cycle in the myocardium. Mol Cell Biochem. PMID 1362247
- Holmsen H et al. (1992) Glycerophospholipid metabolism: back to the future. Thromb Res. PMID 1329260
- Balla T (1998) Phosphatidylinositol 4-kinases. Biochim Biophys Acta. PMID 9838049
- Downes CP et al. (1990) Inositol lipids and phosphates. Curr Opin Cell Biol. PMID 2163656
- Clayton EL et al. (2013) Phosphatidylinositol 4-kinases and PI4P metabolism in the nervous system: roles in psychiatric and neurological diseases. Mol Neurobiol. PMID 23054682
- Rameh LE et al. (1997) A new pathway for synthesis of phosphatidylinositol-4,5-bisphosphate. Nature. PMID 9367159
- Gehrmann T et al. (1998) Phosphatidylinositol 4-kinases. Eur J Biochem. PMID 9654085
- Insall RH et al. (2001) PIP3, PIP2, and cell movement--similar messages, different meanings? Dev Cell. PMID 11740936
- Gupta CM et al. (1977) Glycerophospholipid synthesis: improved general method and new analogs containing photoactivable groups. Proc Natl Acad Sci U S A. PMID 270675
- Zhang L et al. (2012) Phosphatidylinositol 4, 5 bisphosphate and the actin cytoskeleton. Subcell Biochem. PMID 22374091
- Nakagawa Y et al. (1989) The metabolism of glycerophospholipid and its regulation in monocytes and macrophages. Prog Lipid Res. PMID 2694177
- Takenawa T et al. (1999) Regulation of phosphatidylinositol 4,5-bisphosphate levels and its roles in cytoskeletal re-organization and malignant transformation. Chem Phys Lipids. PMID 10358924
- Sinha RK et al. (2007) Type II phosphatidylinositol 4-kinase(s) in cell signaling cascades. Indian J Biochem Biophys. PMID 18341203
- Arienti G et al. (1981) Glycerophospholipid metabolism in neuronal and glial cell-enriched fractions. Neurochem Res. PMID 7301041
- Divecha N (2010) Lipid kinases: charging PtdIns(4,5)P2 synthesis. Curr Biol. PMID 20178759
- Graham TR et al. (2011) Coordination of Golgi functions by phosphatidylinositol 4-kinases. Trends Cell Biol. PMID 21282087
- Heilmeyer LM Jr et al. (2003) Mammalian phosphatidylinositol 4-kinases. IUBMB Life. PMID 12749687
- Hirasawa K et al. (1985) Phosphatidylinositol turnover in receptor mechanism and signal transduction. Annu Rev Pharmacol Toxicol. PMID 2988417
- Gamper N et al. (2007) Target-specific PIP(2) signalling: how might it work? J Physiol. PMID 17412762
- Huang CL (2007) Complex roles of PIP2 in the regulation of ion channels and transporters. Am J Physiol Renal Physiol. PMID 17928411
- Kwiatkowska K (2010) One lipid, multiple functions: how various pools of PI(4,5)P(2) are created in the plasma membrane. Cell Mol Life Sci. PMID 20559679
- Thomas JR et al. (1990) Structure, biosynthesis, and function of glycosylphosphatidylinositols. Biochemistry. PMID 2143679
- Delage E et al. (2013) Signal transduction pathways involving phosphatidylinositol 4-phosphate and phosphatidylinositol 4,5-bisphosphate: convergences and divergences among eukaryotic kingdoms. Prog Lipid Res. PMID 22981911